Glycerolipid metabolism - Poriferisphaera corsica
KEGG pathway pcor00561
Organism: Poriferisphaera corsica (Prokaryotes > Bacteria > Planctomycetota > Poriferisphaera)
Derived from the reference map by orthology, which does not show that the pathway is active here.
Class: Metabolism > Lipid metabolism

## Reactions
  1-Acyl-sn-glycerol 3-phosphate => Phosphatidate. Phosphatidate + CoA <=> 1-Acyl-sn-glycerol 3-phosphate + Acyl-CoA (R02241, EC 2.3.1.51). Catalysed by 1-acyl-sn-glycerol-3-phosphate acyltransferase: plsC (KS4_16380).
  Glycerol => sn-Glycerol 3-phosphate. ATP + Glycerol <=> ADP + sn-Glycerol 3-phosphate (R00847, EC 2.7.1.30). Catalysed by glycerol kinase: glpK (KS4_14420).
  Acyl phosphate + sn-Glycerol 3-phosphate => 1-Acyl-sn-glycerol 3-phosphate. Acyl phosphate + sn-Glycerol 3-phosphate <=> 1-Acyl-sn-glycerol 3-phosphate + Orthophosphate (R12241, EC 2.3.1.275). Catalysed by acyl phosphate:glycerol-3-phosphate acyltransferase: plsY (KS4_29610).
  Digalactosyl-diacylglycerol => 1,2-Diacyl-3-beta-D-galactosyl-sn-glycerol. Digalactosyl-diacylglycerol + H2O <=> 1,2-Diacyl-3-beta-D-galactosyl-sn-glycerol + D-Galactose (R04470, EC 3.2.1.22). Catalysed by alpha-galactosidase: melA (KS4_04760).
  D-Glyceraldehyde <=> D-Glycerate. D-Glyceraldehyde + NAD+ + H2O <=> D-Glycerate + NADH + H+ (R01752, EC 1.2.1.3). Catalysed by aldehyde dehydrogenase (NAD+): aldA (KS4_17510).
  D-Glycerate => 2-Phospho-D-glycerate. D-Glycerate + ATP <=> 2-Phospho-D-glycerate + ADP (R08572, EC 2.7.1.165). Catalysed by glycerate 2-kinase: garK (KS4_20460).
  Acyl-[acyl-carrier protein] => Acyl phosphate. Acyl-[acyl-carrier protein] + Orthophosphate <=> Acyl phosphate + Acyl-carrier protein (R12240, EC 2.3.1.274). Catalysed by phosphate acyltransferase: plsX (KS4_09260).
